# Protein translocation

Organism: Physcomitrium patens
Source: MapMan bin assignment (PLAZA 5.0)

Protein translocation > chloroplast (70):
LOC112272735, LOC112273257, LOC112273319, LOC112274376, LOC112275029, LOC112275126, LOC112277693, LOC112278149, LOC112278179, LOC112278394, LOC112278402, LOC112279122, LOC112279296, LOC112280136, LOC112280633, LOC112281116, LOC112281271, LOC112281297, LOC112281625, LOC112281695, LOC112281830, LOC112282634, LOC112282817, LOC112282996, LOC112283574,
LOC112283829, LOC112283959, LOC112284493, LOC112284495, LOC112284580, LOC112284627, LOC112284834, LOC112285408, LOC112285832, LOC112285969, LOC112286066, LOC112286118, LOC112286180, LOC112287624, LOC112287837, LOC112288693, LOC112288771, LOC112288930, LOC112289848, LOC112291350, LOC112291540, LOC112292853, LOC112292936, LOC112293169, LOC112293424,
LOC112293463, LOC112293820, LOC112294052, LOC112294408, LOC112294509, LOC112294564, LOC112294784, LOC112294825, LOC112295144, LOC112295345, LOC141045013, Pp3c11_19560, Pp3c11_19567, Pp3c12_16420, Pp3c14_9020, Pp3c23_11730, Pp3c5_19450, Pp3c5_19453, Pp3c8_5700, Pp3c8_5730

Protein translocation > mitochondrion (41):
LOC112272976, LOC112273524, LOC112273957, LOC112275033, LOC112275148, LOC112276051, LOC112276229, LOC112276328, LOC112276421, LOC112276804, LOC112277192, LOC112278216, LOC112280198, LOC112280544, LOC112280771, LOC112280889, LOC112282751, LOC112283319, LOC112285613, LOC112288192, LOC112289178, LOC112289214, LOC112289329, LOC112289806, LOC112289995,
LOC112291134, LOC112293925, LOC112294653, LOC112294953, LOC112295422, LOC112295897, Pp3c10_24660, Pp3c11_5340, Pp3c11_5350, Pp3c12_19810, Pp3c12_23850, Pp3c18_15660, Pp3c22_6740, Pp3c3_18330, Pp3c5_22850, Pp3c6_6800

Protein translocation > endoplasmic reticulum (29):
- LOC112290952 (ATPase GET3A)
- LOC112293203 (translocation protein SEC62)
- Pp3c18_13150
- LOC112273430 (dnaJ protein ERDJ2A)
- LOC112295087 (uncharacterized LOC112295087)
- LOC112273939 (uncharacterized LOC112273939)
- LOC112285909 (uncharacterized LOC112285909)
- Pp3c19_3570
- LOC112274799 (uncharacterized LOC112274799)
- LOC112275648 (signal recognition particle 9 kDa protein)
- LOC112296050 (uncharacterized LOC112296050)
- LOC112291143 (signal recognition particle 9 kDa protein)
- LOC112278333 (uncharacterized LOC112278333)
- LOC112280074 (protein transport protein Sec61 subunit gamma-1)
- LOC112285166 (protein GET1)
- LOC112294833 (ATPase GET3A)
- Pp3c22_18840
- Pp3s318_30
- LOC112284279 (protein GET4)
- Pp3c2_2990
- LOC112288687 (outer envelope protein 61)
- LOC112280992 (uncharacterized LOC112280992)
- LOC112290754 (protein transport protein Sec61 subunit gamma-1)
- LOC112296139 (uncharacterized LOC112296139)
- LOC112288527 (protein GET4)
- LOC112276941 (uncharacterized LOC112276941)
- LOC112292791 (uncharacterized LOC112292791)
- LOC112279314 (signal recognition particle 19 kDa protein)
- LOC112296054 (uncharacterized LOC112296054)

Protein translocation > peroxisome (21):
Pp3c3_16800, LOC112273078, LOC112286997, LOC112273579, LOC112292151, LOC112279517, LOC112286103, LOC112294022, LOC112286380, Pp3c3_16810, LOC112277731, LOC112276343, LOC112294798, LOC112290871, LOC112294162, LOC112288976, LOC112285964, LOC141045601, LOC112294610, LOC112292327, LOC112291533

Protein translocation > nucleus (95):
- LOC112273483 (GTP-binding nuclear protein Ran1A)
- LOC112273604 (uncharacterized LOC112273604)
- LOC112273699 (GTP-binding nuclear protein Ran1A)
- LOC112274121 (uncharacterized LOC112274121)
- LOC112274272 (nuclear pore complex protein NUP133)
- LOC112274343 (importin subunit alpha-9)
- LOC112274802 (uncharacterized LOC112274802)
- LOC112275910 (uncharacterized LOC112275910)
- LOC112276019 (uncharacterized LOC112276019)
- LOC112276126 (GTP-binding nuclear protein Ran1A)
- LOC112276192 (GTP-binding nuclear protein Ran1A)
- LOC112276728 (nuclear pore complex protein NUP58)
- LOC112276920 (E3 ubiquitin-protein ligase HOS1)
- LOC112277181 (uncharacterized LOC112277181)
- LOC112277925 (ran-binding protein 1 homolog c)
- LOC112278008 (nuclear pore complex protein NUP96)
- LOC112278236 (exportin-2)
- LOC112278345 (nuclear pore complex protein GP210)
- LOC112278389 (transportin-1)
- LOC112278834 (nuclear transport factor 2B)
- LOC112278848 (importin subunit alpha-1)
- LOC112279166 (importin subunit alpha-1)
- LOC112280021 (nuclear pore complex protein NUP98A)
- LOC112280360 (ran-binding protein 1 homolog b)
- LOC112280366 (uncharacterized LOC112280366)
- LOC112281320 (ran-binding protein 1 homolog b)
- LOC112281496 (nuclear pore complex protein NUP205)
- LOC112281933 (uncharacterized LOC112281933)
- LOC112282122 (protein SEH1)
- LOC112282334 (uncharacterized LOC112282334)
- LOC112282444 (uncharacterized LOC112282444)
- LOC112282449 (nuclear pore complex protein NUP35)
- LOC112282492 (transportin-1)
- LOC112282827 (importin subunit alpha-1)
- LOC112282950 (uncharacterized LOC112282950)
- LOC112283147 (nuclear pore complex protein NUP93A)
- LOC112283172 (transportin-1)
- LOC112283179 (nuclear pore complex protein NUP43)
- LOC112283446 (importin subunit alpha-1)
- LOC112283795 (nuclear pore complex protein NUP35)
- LOC112283933 (uncharacterized LOC112283933)
- LOC112284039 (nuclear pore complex protein NUP88)
- LOC112284184 (RAN GTPase-activating protein 2)
- LOC112284502 (importin subunit beta-1)
- LOC112284751 (zinc finger CCCH domain-containing protein 46)
- LOC112284803 (uncharacterized LOC112284803)
- LOC112285037 (protein HASTY 1)
- LOC112285179 (nuclear transport factor 2A)
- LOC112285301 (nuclear-pore anchor)
- LOC112285724 (nuclear pore complex protein NUP107)
- LOC112285760 (nuclear pore complex protein NUP155)
- LOC112286279 (GTP-binding nuclear protein Ran1A)
- LOC112286877 (importin beta-like SAD2)
- LOC112287230 (protein EXPORTIN 1A)
- LOC112287548 (transportin MOS14)
- LOC112287975 (E3 ubiquitin-protein ligase HOS1)
- LOC112288219 (aladin)
- LOC112288457 (nuclear transport factor 2B)
- LOC112288556 (uncharacterized LOC112288556)
- LOC112288695 (importin subunit beta-1)
- LOC112288719 (RAN GTPase-activating protein 2)
- LOC112288754 (protein HASTY 1)
- LOC112288985 (transportin MOS14)
- LOC112289117 (nuclear pore complex protein NUP160)
- LOC112289694 (exportin-T)
- LOC112290134 (ran-binding protein 1 homolog b)
- LOC112290479 (nuclear pore complex protein NUP214)
- LOC112290942 (nuclear pore complex protein NUP54)
- LOC112291326 (importin subunit alpha-1)
- LOC112291593 (uncharacterized LOC112291593)
- LOC112292292 (GTP-binding nuclear protein Ran1B)
- LOC112292453 (importin beta-like SAD2)
- LOC112292494 (uncharacterized LOC112292494)
- LOC112292977 (nuclear pore complex protein NUP85)
- LOC112293658 (transportin-1)
- LOC112295251 (importin subunit alpha-9)
- LOC112295459 (protein RAE1)
- LOC141046353 (exportin-2-like)
- Pp3c10_15930
- Pp3c10_15937
- Pp3c14_8290
- Pp3c14_8293
- Pp3c16_19950
- Pp3c16_19964
- Pp3c1_21110
- Pp3c1_21114
- Pp3c1_32940
- Pp3c1_32943
- Pp3c1_40780
- Pp3c21_7100
- Pp3c21_7106
- Pp3c26_7680
- Pp3c27_6680
- Pp3c3_36410
- Pp3c3_6080

Protein translocation > plasmodesmata intercellular trafficking (1):
- LOC112283779 (uncharacterized LOC112283779)

Identifier: 23
Child terms with annotated genes: Protein translocation > chloroplast (70); Protein translocation > mitochondrion (41); Protein translocation > endoplasmic reticulum (29); Protein translocation > peroxisome (21); Protein translocation > nucleus (95); Protein translocation > plasmodesmata intercellular trafficking (1)
